Glycerolipid metabolism in Lachancea thermotolerans (part 5 of 5)
Subsystem of ecModel_batch_curated (Yeast-Species-GEMs, ec_Lachancea_thermotolerans_GEM), a genome-scale metabolic model of Lachancea thermotolerans. It holds 572 reactions and 29 genes.

572. TAG lipase (1-18:1, 2-18:1, 3-16:0), lipid particle (No3)
   4.3862e-09 prot_C5DDA2 [cytoplasm] + pmet_r_3292 [lipid particle] => H+ [lipid particle] + palmitate [lipid particle] + diglyceride (1-18:1, 2-18:1) [lipid particle]
   Genes: TGL3